Urea degradation in Brucella neotomae 5K33

Class: Nitrogen metabolism. Proteins placed by automatic annotation (unreviewed entries).

Sub-pathway: CO(2) and NH(3) from urea (urease route)
Step 1 of 1: urease (EC 3.5.1.5). Genes: ureB (BANG_00596, A0A7U8K898), ureC (BANG_00597, A0A7U8K9E4), ureA (BANG_00595, A0A7U8KA40), ureA (BANG_01613, A0A7U8KA48), ureB (BANG_01614, A0A7U8KAT2), ureC (BANG_01615, A0A7U8KBX9)
  urea + 2 H2O + H(+) = hydrogencarbonate + 2 NH4(+) [RHEA:20557]
